Target: PCDH19
Organism: Homo sapiens
Evidence: text mining, prediction, high-throughput screens or automatic expansion of pathway diagrams; not curated as such by hand
Identifier: Q8TAB3
Protein name: Protocadherin-19

Text-mined or predicted regulation:
Transcription factors without a cited paper, each regulates transcription of PCDH19: CTCF, EGR1, FOXA1, GATA2, GATA3, PRDM14, TFAP2C [PAZAR, DoRothEA confidence D]; EOMES, NME2, PROX1 [ReMap, DoRothEA confidence D]